L-histidine degradation into L-glutamate in Streptomyces botrytidirepellens

Class: Amino-acid degradation. Proteins placed by automatic annotation (unreviewed entries).

Sub-pathway: N-formimidoyl-L-glutamate from L-histidine
Step 1 of 3: histidine ammonia-lyase (EC 4.3.1.3). Genes: hutH (EEJ42_04090, A0A3M8WZW5)
  L-histidine = trans-urocanate + NH4(+) [RHEA:21232]
Step 2 of 3: urocanate hydratase (EC 4.2.1.49). Genes: hutU (EEJ42_15915, A0A3M8WE40)
  4-imidazolone-5-propanoate = trans-urocanate + H2O [RHEA:13101]
Step 3 of 3: imidazolonepropionase (EC 3.5.2.7). Genes: hutI (EEJ42_15930, A0A3M8WCA4)
  4-imidazolone-5-propanoate + H2O = N-formimidoyl-L-glutamate [RHEA:23660]
